DTDP-L-rhamnose biosynthesis in Lujinxingia vulgaris

Class: Carbohydrate biosynthesis. Proteins placed by automatic annotation (unreviewed entries).

Other members. Genes: rfbD (FRC98_12475, A0A5C6X489)
